Primary bile acid biosynthesis in unclassified Ruminococcaceae (metagenomic species pangenome msp_0641)
Subsystem of Gut microbiome atlas model msp_0641, a genome-scale metabolic model of unclassified Ruminococcaceae (metagenomic species pangenome msp_0641). It holds 4 reactions.
The model file names no subsystems; reactions are grouped by the subsystem or pathway that their identifiers have in BiGG, VMH, KEGG or MetaCyc, so a group may be only a fragment of its pathway.

1. Taurocholate amidohydrolase (rxn02015), EC 3.5.1.24
   H2O + Taurocholate <=> Taurine + Cholate  (cytosol)

2. chenodeoxycholoyltaurine amidohydrolase (rxn02796), EC 3.5.1.24, 3.5.1.74
   H2O + Taurochenodeoxycholate <=> Taurine + Chenodiol  (cytosol)

3. Glycochenodeoxycholate amidohydrolase (rxn02795), EC 3.5.1.24
   H2O + Glycochenodeoxycholate <=> Glycine + Chenodiol  (cytosol)

4. Glycocholate amidohydrolase (rxn04068), EC 3.5.1.24
   H2O + Glycocholate <=> Glycine + Cholate  (cytosol)